Organism: Rattus norvegicus
Source: TargetScanHuman 8.0
Method: default predictions from seed matches in 3' UTRs; a lower score predicts stronger repression; sites lie in this species' sequence aligned to the human 3' UTR, and genes are matched by the human symbol

Cumulative weighted context++ score -0.4 or lower (4):
Arl4c, Elavl4, Pax2, C3orf38

Score from -0.4 to -0.2 (22):
- Atp1b1 (ATPase Na+/K+ transporting subunit beta 1)
- Atp7a (ATPase copper transporting alpha)
- Ccdc39 (coiled-coil domain 39 molecular ruler complex subunit)
- Cept1 (choline/ethanolamine phosphotransferase 1)
- Chsy1 (chondroitin sulfate synthase 1)
- Ctbp2 (C-terminal binding protein 2)
- Ddx52 (DExD-box helicase 52)
- Fzd8 (frizzled class receptor 8)
- Ift20 (intraflagellar transport 20)
- Lrp5 (LDL receptor related protein 5)
- Mob1a (MOB kinase activator 1A)
- Mxi1 (MAX interactor 1, dimerization protein)
- Otp (orthopedia homeobox)
- Ppp2r2a (protein phosphatase 2, regulatory subunit B, alpha)
- Rbm24 (RNA binding motif protein 24)
- Rbpj (recombination signal binding protein for immunoglobulin kappa J region)
- Shox2 (SHOX homeobox 2)
- Slc16a2 (solute carrier family 16 member 2)
- Sox21 (SRY-box transcription factor 21)
- Xpr1 (xenotropic and polytropic retrovirus receptor 1)
- Ywhaz (tyrosine 3-monooxygenase/tryptophan 5-monooxygenase activation protein, zeta)
- Zfp36l2 (zinc finger protein 36, C3H type-like 2)

Score weaker than -0.2, or not scored (184):
Abi2, Acsl3, Adat2, Aebp2, Akap1, Akirin1, AL117190.3, Ap5m1, Arhgap35, Arhgef12, Ascl1, Atg2b, Atxn1, Atxn7, Atxn7l1, B3galt1, B3gat2, Bach2, Bcorl1, Bltp3b, Bmpr2, C15orf54, C7orf60, C8orf86, Cadm1,
Casz1, Ccdc117, Ccdc171, Cdk5r1, Cdkn2c, Cep41, Cers6, Cltc, Cnih4, Coro2a, Cpped1, Crebzf, Csnk2a1, Csrnp2, Cyb5b, Desi1, Diaph2, Dip2c, Dlg3, Dnajc16, Ebf3, Ehmt1, Eif1, Eif4g3, Elavl2,
Elavl3, Enah, Epb41l2, Epha4, Evi5, Ext2, Foxf1, Frrs1, Ftsj3, Gata6, Gmfb, Gpatch2l, Gpm6a, Gpr39, Greb1l, Grem2, Grik2, Grin2b, Grm5, Has2, Hlcs, Hoxa3, Hoxd12, Hs3st3b1, Ift74,
Igsf10, Insig2, Insm1, Isl2, Jade2, Jak2, Jund, Kcnab3, Kcnj3, KIAA1199, KIAA1467, KIAA1549L, Klf4, Klf5, Klf8, Ldlrad4, Lgalsl, Lhx9, Lsm12, Map3k1, Mapre2, Mbnl1, Mbnl3, Med13, Meis1,
Mier3, Msl2, Myo9a, Nfix, Nlk, Nr5a2, Nr6a1, Ormdl2, Pacsin1, Pals1, Patz1, Pax6, Pde11a, Pde4d, Pde5a, Pdgfc, Pdk3, Pdpk1, Phlda1, Pias1, Pitpna, Plxna4, Pou4f1, Ppargc1b, Prkd1,
Prpf4b, Ptpn4, Purb, Qki, Qtman, Rasd1, Rassf4, Rbm27, Rbm47, Rnf126, Rorb, RP11-1055B8.7, Rtf1, Scn2b, Sema6d, Sephs1, Serbp1, Setbp1, Setx, Sgms1, Shank3, Shb, Slc2a8, Slc4a4, Slc7a11,
Socs4, Socs5, SOGA3, Sox12, Sox14, Sox6, Sp1, Spag9, Swap70, Sypl2, Sytl3, Tbc1d9, Tcf12, Tcf4, Tead1, Timm8a1, Tmem170a, Tmem65, Tnpo1, Trps1, Tsc1, Tsc22d2, Ube2e2, Ube3a, Usp1,
Ust, Vat1l, Vps53, Yap1, Zfhx4, Zfpm2, Zfyve26, Znf8, Zranb1

microRNA family: miR-375-3p (seed UUGUUCG)
Members: rno-miR-375-3p UUUGUUCGUUCGGCUCGCGUGA
